Pathway: One carbon pool by folate - Methanohalophilus portucalensis
KEGG pathway mpot00670
Organism: Methanohalophilus portucalensis (Prokaryotes > Archaea > Methanobacteriota > Methanohalophilus)
The steps and any description are KEGG's general ones. This genome's genes are matched to them by orthology.
Class: Metabolism > Metabolism of cofactors and vitamins

C1-unit interconversion, prokaryotes (module M00140, partly present)
1. Tetrahydrofolate <=> 5,10-Methylenetetrahydrofolate. 5,10-Methylenetetrahydrofolate + Glycine + H2O <=> Tetrahydrofolate + L-Serine (R00945, EC 2.1.2.1). Catalysed by glycine hydroxymethyltransferase: BKM01_00110.
2. 5,10-Methylenetetrahydrofolate <=> 5,10-Methenyltetrahydrofolate. 5,10-Methylenetetrahydrofolate + NADP+ <=> 5,10-Methenyltetrahydrofolate + NADPH (R01220, EC 1.5.1.5). Catalysed by methylenetetrahydrofolate dehydrogenase (NADP+) / methenyltetrahydrofolate cyclohydrolase: BKM01_00115.
3. 5,10-Methenyltetrahydrofolate <=> 10-Formyltetrahydrofolate. 5,10-Methenyltetrahydrofolate + H2O <=> 10-Formyltetrahydrofolate + H+ (R01655, EC 3.5.4.9). Catalysed by methylenetetrahydrofolate dehydrogenase (NADP+) / methenyltetrahydrofolate cyclohydrolase: BKM01_00115.
4. 10-Formyltetrahydrofolate <=> Tetrahydrofolate. Reaction R00943. No gene is listed for this step.

Further reactions
* 5-Methyltetrahydrofolate <=> Tetrahydrofolate. 5-Methyltetrahydrofolate + L-Homocysteine <=> Tetrahydrofolate + L-Methionine (R00946, EC 2.1.1.13). Catalysed by 5-methyltetrahydrofolate--homocysteine methyltransferase: BKM01_10550.
* 5,10-Methylenetetrahydrofolate <=> Dihydrofolate. dUMP + 5,10-Methylenetetrahydrofolate <=> Dihydrofolate + dTMP (R02101, EC 2.1.1.45). Catalysed by thymidylate synthase: BKM01_07880.
* 5,10-Methylenetetrahydrofolate => 5-Methyltetrahydrofolate. 5-Methyltetrahydrofolate + NAD+ <=> 5,10-Methylenetetrahydrofolate + NADH + H+ (R07168, EC 1.5.1.54). Catalysed by methylenetetrahydrofolate reductase (NADH): BKM01_00165.
* 5,10-Methenyltetrahydrofolate => Tetrahydrofolate. 5'-Phosphoribosylglycinamide + 5,10-Methenyltetrahydrofolate + H2O <=> 5'-Phosphoribosyl-N-formylglycinamide + Tetrahydrofolate (R04326, EC 2.1.2.2). Catalysed by phosphoribosylglycinamide formyltransferase 1: BKM01_00105.
* 10-Formyltetrahydrofolate <=> Tetrahydrofolate. 10-Formyltetrahydrofolate + 5'-Phosphoribosylglycinamide <=> Tetrahydrofolate + 5'-Phosphoribosyl-N-formylglycinamide (R04325, EC 2.1.2.2). Catalysed by phosphoribosylglycinamide formyltransferase 1: BKM01_00105.
* 10-Formyltetrahydrofolate <=> Tetrahydrofolate. 10-Formyltetrahydrofolate + 1-(5'-Phosphoribosyl)-5-amino-4-imidazolecarboxamide <=> Tetrahydrofolate + 1-(5'-Phosphoribosyl)-5-formamido-4-imidazolecarboxamide (R04560, EC 2.1.2.3). Catalysed by phosphoribosylaminoimidazolecarboxamide formyltransferase / IMP cyclohydrolase: BKM01_05585.
